XMP biosynthesis via salvage pathway in Porphyromonas cangingivalis

Class: Purine metabolism. Proteins placed by automatic annotation (unreviewed entries).

Sub-pathway: XMP from xanthine
Step 1 of 1: xanthine phosphoribosyltransferase (EC 2.4.2.22). Genes: xpt (HQ35_00335, A0A099WUI6)
  XMP + diphosphate = xanthine + 5-phospho-alpha-D-ribose 1-diphosphate [RHEA:10800]
